Other glycan degradation - Agromyces mangrovi Wang et al. 2018
KEGG pathway amav00511
Organism: Agromyces mangrovi Wang et al. 2018 (Prokaryotes > Bacteria > Actinomycetota > Agromyces)
Derived from the reference map by orthology, which does not show that the pathway is active here.
Class: Metabolism > Glycan biosynthesis and metabolism

Genes:
* GCM10025877_08780: beta-galactosidase [K01190; EC 3.2.1.23]
* GCM10025877_16180: hypothetical protein [K01190; EC 3.2.1.23]
* GCM10025877_33550: hypothetical protein [K01190; EC 3.2.1.23]
* GCM10025877_06890: hypothetical protein [K12373; EC 3.2.1.52]
* GCM10025877_09920: alpha-L-fucosidase [K01206; EC 3.2.1.51]
* GCM10025877_21280: alpha-L-fucosidase [K01206; EC 3.2.1.51]
* GCM10025877_10290: hypothetical protein [K15923; EC 3.2.1.51]
